Psychrobacter_glaciei_S2_bc02_testmultiplegenomes (TheMEMOLab/SalmonMicrobialGenomeAtlas_SMGA): Glyoxylate and dicarboxylate metabolism
Organism: Psychrobacter glaciei
5 reactions and 15 genes.

1. Formate Dehydrogenase, EC 1.2.1.2
   Formate + NAD+ -> CO2 + NADH  (cytosol)
   Genes: Psychrobacter_glaciei_S2_bc02__testmultiplegenomes.RAST.CDS.1015

2. glu-L[c]:ferredoxin oxidoreductase (transaminating)
   Oxidized ferredoxin + 2 L-glutamate <-> 2-Oxoglutarate + Reduced ferredoxin + L-glutamine  (cytosol)
   Genes: Psychrobacter_glaciei_S2_bc02__testmultiplegenomes.RAST.CDS.3150

3. Glyoxylate synthase, reversible
   CoA + H+ + L-malate <-> Acetyl-CoA + glyoxylate + H2O  (cytosol)
   Genes: Psychrobacter_glaciei_S2_bc02__testmultiplegenomes.RAST.CDS.1215 or Psychrobacter_glaciei_S2_bc02__testmultiplegenomes.RAST.CDS.1213 or Psychrobacter_glaciei_S2_bc02__testmultiplegenomes.RAST.CDS.1214

4. Glyoxylate Oxidase
   glyoxylate + H2O + NAD+ -> 2 H+ + NADH + oxalate(2-)  (cytosol)
   Genes: Psychrobacter_glaciei_S2_bc02__testmultiplegenomes.RAST.CDS.184 or Psychrobacter_glaciei_S2_bc02__testmultiplegenomes.RAST.CDS.3166 or Psychrobacter_glaciei_S2_bc02__testmultiplegenomes.RAST.CDS.183 or Psychrobacter_glaciei_S2_bc02__testmultiplegenomes.RAST.CDS.39 or Psychrobacter_glaciei_S2_bc02__testmultiplegenomes.RAST.CDS.723 or Psychrobacter_glaciei_S2_bc02__testmultiplegenomes.RAST.CDS.1165

5. Phosphoglycolate Phosphatase, EC 3.1.3.18
   2-phosphonatoglycolate(3-) + H2O -> glycolate + phosphate  (cytosol)
   Genes: (Psychrobacter_glaciei_S2_bc02__testmultiplegenomes.RAST.CDS.1924 or Psychrobacter_glaciei_S2_bc02__testmultiplegenomes.RAST.CDS.1923) or Psychrobacter_glaciei_S2_bc02__testmultiplegenomes.RAST.CDS.2168 or Psychrobacter_glaciei_S2_bc02__testmultiplegenomes.RAST.CDS.2168 or Psychrobacter_glaciei_S2_bc02__testmultiplegenomes.RAST.CDS.2403

Genes: Psychrobacter_glaciei_S2_bc02__testmultiplegenomes.RAST.CDS.1015, Psychrobacter_glaciei_S2_bc02__testmultiplegenomes.RAST.CDS.3150, Psychrobacter_glaciei_S2_bc02__testmultiplegenomes.RAST.CDS.184, Psychrobacter_glaciei_S2_bc02__testmultiplegenomes.RAST.CDS.3166, Psychrobacter_glaciei_S2_bc02__testmultiplegenomes.RAST.CDS.183, Psychrobacter_glaciei_S2_bc02__testmultiplegenomes.RAST.CDS.39, Psychrobacter_glaciei_S2_bc02__testmultiplegenomes.RAST.CDS.723, Psychrobacter_glaciei_S2_bc02__testmultiplegenomes.RAST.CDS.1165, Psychrobacter_glaciei_S2_bc02__testmultiplegenomes.RAST.CDS.1215, Psychrobacter_glaciei_S2_bc02__testmultiplegenomes.RAST.CDS.1213, Psychrobacter_glaciei_S2_bc02__testmultiplegenomes.RAST.CDS.1214, Psychrobacter_glaciei_S2_bc02__testmultiplegenomes.RAST.CDS.1924, Psychrobacter_glaciei_S2_bc02__testmultiplegenomes.RAST.CDS.1923, Psychrobacter_glaciei_S2_bc02__testmultiplegenomes.RAST.CDS.2168, Psychrobacter_glaciei_S2_bc02__testmultiplegenomes.RAST.CDS.2403